# Viral life cycle - HIV-1 - Paraburkholderia acidiphila
KEGG pathway pacp03250
Organism: Paraburkholderia acidiphila (Prokaryotes > Bacteria > Betaproteobacteria > Paraburkholderia)
Derived from the reference map by orthology, which does not show that the pathway is active here.
Class: Genetic Information Processing > Information processing in viruses

## Genes
- FAZ97_06000: peptidyl-prolyl cis-trans isomerase [K03767; EC 5.2.1.8]
